Organism: Oryza brachyantha
Source: MapMan bin assignment (PLAZA 5.0)

Genes assigned to this bin (2):
- LOC102722521 (proteasome subunit beta type-1)
- LOC102714578 (proteasome subunit beta type-1-like)

MapMan bin: Protein homeostasis > ubiquitin-proteasome system > 26S proteasome > 20S core particle > beta-type components > component beta type-6
Identifier: 19.2.5.1.2.6
Parent bin: Protein homeostasis > ubiquitin-proteasome system > 26S proteasome > 20S core particle > beta-type components
